Target: A6IWQ8
Organism: Rattus norvegicus (translated from human by orthology)
Identifier: A6IWQ8

Regulation collected from pathway and interaction resources:
- Chuk inhibits A6IWQ8 [ACSN, HPRD, PhosphoSite, Wang, phosphoELM; PMID 11274345, 15337521, 16039586, 16510874, 17143292, 17439715, 17565603, 19619488, 19623618, 20006983, 20530697, 20920541, 21285352, 22020335, 23296977, 23343194, 8545107]
- Insr activates (majority of sources) or inhibits A6IWQ8 [CA1, Cui2007, ELM, HINT, HPRD, HPRD-phos, KEGG, Kinexus, Lit-BM-17, NetworKIN, PhosphoPoint, PhosphoSite, SIGNOR, SPIKE, SignaLink3, Wang, dbPTM, iPTMnet, phosphoELM; PMID 7526222, 7675087, 9195949, 7537849, 8626723, 8626379, 8662806, 19901323, 17570479, 7629118, 11584304, 12101187, 18988627, 23331499, 18083107, 19534553]
- Igf1r (Insulin-like growth factor 1 receptor) activates A6IWQ8 [HINT, HPRD, PhosphoPoint, SIGNOR, SPIKE, SignaLink3; PMID 8662806, 9852124, 10471495, 23331499]
- Il4r (Interleukin-4 receptor subunit alpha) activates A6IWQ8 [HPRD, NetPath, SIGNOR, SPIKE, Wang; PMID 8954948, 8266078, 12704343, 10233717]
- A0A8I6AM23 activates A6IWQ8 [HINT, HPRD, InnateDB, NetPath, PhosphoPoint, SPIKE, Wang; PMID 7499365, 9233603, 11591769]
- Ptprf activates (majority of sources) or inhibits A6IWQ8 [HPRD, SignaLink3, Wang; PMID 15588985, 8732688, 23331499]
- Cdk1 (Cyclin-dependent kinase 1) acts on A6IWQ8 [HPRD, Kinexus, NetworKIN, PhosphoSite, iPTMnet, phosphoELM; PMID 17570479, 18669648]
- Jak2 (Tyrosine-protein kinase JAK2) activates A6IWQ8 [HPRD, NetPath, PhosphoPoint, Wang; PMID 12960006, 15316008]
- A6HL40 inhibits A6IWQ8 [HPRD, KEGG, Wang; PMID 15514089]
- A6IW61 inhibits A6IWQ8 [HPRD, InnateDB, KEGG, PhosphoSite, Wang, phosphoELM; PMID 12351658]
- A6J4J4 acts on A6IWQ8 [SPIKE; PMID 17525332]
- A6JCB2 activates A6IWQ8 [HPRD, PhosphoPoint, SPIKE, Wang; PMID 10856136]
- A6JW94 activates A6IWQ8 [REACH, Wang; PMID 22912850]
- Epor activates A6IWQ8 [HPRD, Wang; PMID 9334184]
- Jak3 (Tyrosine-protein kinase JAK3) activates A6IWQ8 [HPRD, NetPath, PhosphoPoint, SPIKE, Wang; PMID 7499365]
- Nedd4 activates A6IWQ8 [SIGNOR; PMID 25879670]
- Ntrk1 (High affinity nerve growth factor receptor) acts on A6IWQ8 [HPRD, PhosphoPoint; PMID 11147812]
- Ntrk2 activates A6IWQ8 [CA1, Cui2007, Wang; PMID 9374521]
- Prkcb (Protein kinase C beta type) acts on A6IWQ8 [Sparser, iPTMnet; PMID 24440741]
- Tyk2 acts on A6IWQ8 [HPRD, PhosphoPoint; PMID 8550573]
- Signalling regulators without a cited paper, each acts on A6IWQ8: A6IC17, A6IH00 [HPRD, PhosphoSite, phosphoELM]; Mapk1 [iPTMnet]; Pim1 [PhosphoSite]
- Signalling regulators without a cited paper, each activates A6IWQ8: Creb1 [Cui2007, Wang]; Pik3cg [Wang]
- Signalling regulators without a cited paper, each inhibits A6IWQ8: D4A5V8, Ikbkg, Mtor, Ptpn1 [Wang]; Map2k4 [Cui2007, Wang]; Mapk8 [KEGG, Wang, iPTMnet]
- Foxo1 (Forkhead box protein O1) induces transcription of A6IWQ8 [ARACNe-GTEx, ExTRI, GEREDB, NTNU.Curated, TFactS, TRRUST, DoRothEA confidence D; PMID 16906224, 20501674, 20685959, 21933986]
- A6K6Z2 induces transcription of A6IWQ8 [ARACNe-GTEx, ExTRI, IntAct, NTNU.Curated, DoRothEA confidence D; PMID 21933986, 22563476, 27451907]
- Pgr induces transcription of A6IWQ8 [ExTRI, GEREDB, NTNU.Curated, TRRUST, DoRothEA confidence D; PMID 10077005, 14534541, 18819936]
- A0A0G2JSI8 induces transcription of A6IWQ8 [ExTRI, HTRIdb; PMID 19318566, 20610535]
- Sp1 (Transcription factor Sp1) induces transcription of A6IWQ8 [DoRothEA-A, ExTRI, HTRI, HTRIdb, TRRUST, DoRothEA confidence A; PMID 19755487, 19875459]
- Srebf1 (Sterol regulatory element-binding protein 1) represses transcription of A6IWQ8 [ExTRI, NTNU.Curated, TFactS, TRRUST, DoRothEA confidence A; PMID 15881188, 16091421]
- A0A0G2K100 regulates transcription of A6IWQ8 [TRRUST; PMID 20685959]
- Atf3 (Cyclic AMP-dependent transcription factor ATF-3) represses transcription of A6IWQ8 [ExTRI, NTNU.Curated; PMID 18057093]
- Creb1 (Cyclic AMP-responsive element-binding protein 1) induces transcription of A6IWQ8 [SIGNOR; PMID 12842910]
- Dlx5 induces transcription of A6IWQ8 [ExTRI, TRRUST, DoRothEA confidence D; PMID 21045156]
- Foxp3 regulates transcription of A6IWQ8 [HTRIdb; PMID 20554955]
- Nfic induces transcription of A6IWQ8 [GEREDB, TRRUST, DoRothEA confidence D; PMID 19755487]
- Nr3c1 induces transcription of A6IWQ8 [ExTRI, NTNU.Curated; PMID 10077005]
- Znf148 (Zinc finger protein 148) induces transcription of A6IWQ8 [DoRothEA-A, ExTRI, HTRI, HTRIdb, TRRUST, DoRothEA confidence A; PMID 19875459]
- Binding partners, no direction known: A0A8I5ZSP3 [HINT, HPRD; PMID 36931259, 9312143]; A0A8I6GI01 [HPRD, NetPath; PMID 8910607, 11788580]; Ywhab [DOMINO, HINT, HPRD, IntAct, SPIKE; PMID 15324660, 17353931, 24255178, 33961781, 36931259, 17145710]; Ywhag [DOMINO, HINT, HPRD, IntAct, SPIKE; PMID 15324660, 17353931, 33961781, 36931259, 17145710]; Ywhaq [HINT, IntAct, SPIKE; PMID 15161933, 17353931, 33961781, 36931259, 17145710]; Ywhaz [HINT, HPRD, IntAct, SPIKE; PMID 15161933, 26496610, 33961781, 36931259, 9312143]